Pathway: Amino sugar and nucleotide sugar metabolism - Methylococcus sp. EFPC2
KEGG pathway meef00520
Organism: Methylococcus sp. EFPC2 (Prokaryotes > Bacteria > other Gammaproteobacteria > Methylococcus)
Derived from the reference map by orthology, which does not show that the pathway is active here.
Only part of this genome's gene assignments is listed here.
Class: Metabolism > Glycan biosynthesis and metabolism

## UDP-MurNAc biosynthesis, Fru-6P => UDP-MurNAc (module M00995, complete in this genome)
(1) D-Fructose 6-phosphate => D-Glucosamine 6-phosphate. L-Glutamine + D-Fructose 6-phosphate <=> L-Glutamate + D-Glucosamine 6-phosphate (R00768, EC 2.6.1.16). Catalysed by glutamine---fructose-6-phosphate transaminase (isomerizing): glmS (JWZ97_12610).
(2) D-Glucosamine 6-phosphate <=> alpha-D-Glucosamine 1-phosphate. alpha-D-Glucosamine 1-phosphate <=> D-Glucosamine 6-phosphate (R02060, EC 5.4.2.10). Catalysed by phosphoglucosamine mutase: glmM (JWZ97_09165).
(3) alpha-D-Glucosamine 1-phosphate => N-Acetyl-alpha-D-glucosamine 1-phosphate. Acetyl-CoA + alpha-D-Glucosamine 1-phosphate <=> CoA + N-Acetyl-alpha-D-glucosamine 1-phosphate (R05332, EC 2.3.1.157). Catalysed by bifunctional UDP-N-acetylglucosamine pyrophosphorylase / glucosamine-1-phosphate N-acetyltransferase: glmU (JWZ97_12615).
(4) N-Acetyl-alpha-D-glucosamine 1-phosphate => UDP-N-acetyl-alpha-D-glucosamine. UTP + N-Acetyl-alpha-D-glucosamine 1-phosphate <=> Diphosphate + UDP-N-acetyl-alpha-D-glucosamine (R00416, EC 2.7.7.23). Catalysed by bifunctional UDP-N-acetylglucosamine pyrophosphorylase / glucosamine-1-phosphate N-acetyltransferase: glmU.
(5) UDP-N-acetyl-alpha-D-glucosamine => UDP-N-acetyl-3-(1-carboxyvinyl)-D-glucosamine. Phosphoenolpyruvate + UDP-N-acetyl-alpha-D-glucosamine <=> UDP-N-acetyl-3-(1-carboxyvinyl)-D-glucosamine + Orthophosphate (R00660, EC 2.5.1.7). Catalysed by UDP-N-acetylglucosamine 1-carboxyvinyltransferase: murA (JWZ97_07985).
(6) UDP-N-acetyl-3-(1-carboxyvinyl)-D-glucosamine => UDP-N-acetylmuramate. UDP-N-acetylmuramate + NAD+ <=> UDP-N-acetyl-3-(1-carboxyvinyl)-D-glucosamine + NADH + H+ (R03191, EC 1.3.1.98). Catalysed by UDP-N-acetylmuramate dehydrogenase: murB (JWZ97_11810). Alternatively: UDP-N-acetylmuramate + NADP+ <=> UDP-N-acetyl-3-(1-carboxyvinyl)-D-glucosamine + NADPH + H+ (R03192, EC 1.3.1.98). Catalysed by UDP-N-acetylmuramate dehydrogenase: murB.

## UDP-Glc biosynthesis, Glc => UDP-Glc (module M00549, complete in this genome)
(1) alpha-D-Glucose => alpha-D-Glucose 6-phosphate. ATP + alpha-D-Glucose <=> ADP + alpha-D-Glucose 6-phosphate (R01786, EC 2.7.1.2). Catalysed by glucokinase: glk (JWZ97_03875).
(2) alpha-D-Glucose 6-phosphate <=> D-Glucose 1-phosphate. Reaction R00959.
(3) D-Glucose 1-phosphate <=> UDP-glucose. UTP + D-Glucose 1-phosphate <=> Diphosphate + UDP-glucose (R00289, EC 2.7.7.9). Catalysed by UTP--glucose-1-phosphate uridylyltransferase: galU (JWZ97_02760), galU (JWZ97_10385).

## Further reactions
N-Acetylmuramic acid 6-phosphate => N-Acetylmuramate. N-Acetylmuramic acid 6-phosphate + H2O <=> N-Acetylmuramate + Orthophosphate (R11785, EC 3.1.3.105). Catalysed by N-acetyl-D-muramate 6-phosphate phosphatase: gph (JWZ97_01910).
UDP-glucose <=> UDP-alpha-D-galactose (R00291, EC 5.1.3.2). Catalysed by UDP-glucose 4-epimerase: galE (JWZ97_08545).
UDP-N-acetyl-alpha-D-glucosamine <=> UDP-N-acetyl-D-mannosamine (R00420, EC 5.1.3.14). Catalysed by UDP-N-acetylglucosamine 2-epimerase (non-hydrolysing): wecB (JWZ97_09255).
Chitobiose => N-Acetyl-D-glucosamine. Chitobiose + H2O <=> 2 N-Acetyl-D-glucosamine (R00022, EC 3.2.1.52). Catalysed by beta-N-acetylhexosaminidase: nagZ (JWZ97_09740).
alpha-D-Glucose 6-phosphate <=> beta-D-Fructose 6-phosphate (R02740, EC 5.3.1.9). Catalysed by glucose-6-phosphate isomerase: pgi (JWZ97_15415).
alpha-D-Glucose 6-phosphate <=> D-Fructose 6-phosphate (R13199, EC 5.3.1.9). Catalysed by glucose-6-phosphate isomerase: pgi.
D-Glucose 1-phosphate <=> ADP-glucose. ATP + D-Glucose 1-phosphate <=> Diphosphate + ADP-glucose (R00948, EC 2.7.7.27). Catalysed by glucose-1-phosphate adenylyltransferase: glgC (JWZ97_10920).
D-Glucose 1-phosphate => dTDP-glucose. dTTP + D-Glucose 1-phosphate <=> Diphosphate + dTDP-glucose (R02328, EC 2.7.7.24). Catalysed by glucose-1-phosphate thymidylyltransferase: rfbA (JWZ97_05245).

## Modules complete in this genome
UDP-Glc biosynthesis, Glc => UDP-Glc (M00549)
UDP-GlcNAc biosynthesis, prokaryotes, Fru-6P => UDP-GlcNAc (M00909)
UDP-MurNAc biosynthesis, Fru-6P => UDP-MurNAc (M00995)
UDP-MurNAc biosynthesis, anhMurNAc => UDP-MurNAc (M00996)
